# Protein biosynthesis > ribosome biogenesis > small ribosomal subunit (SSU) > SSU processome > pre-40S ribosomal subunit nuclear assembly > UtpB module > assembly factor (UTP12)

Organism: Durio zibethinus
Source: MapMan bin assignment (PLAZA 5.0)

Genes assigned to this bin (1):
- Duzib128G2040

Identifier: 17.1.3.2.1.3.3
Parent bin: Protein biosynthesis > ribosome biogenesis > small ribosomal subunit (SSU) > SSU processome > pre-40S ribosomal subunit nuclear assembly > UtpB module
